Organism: Physcomitrium patens
Source: MapMan bin assignment (MapMan 3, cosmoss V1.6)

Genes assigned to this bin (2):
- Pp1s22_40V6.1
- Pp1s22_40V6.2

MapMan bin: amino acid metabolism > synthesis > glutamate family > proline > delta 1-pyrroline-5-carboxylate synthetase
Identifier: 13.1.2.2.1
Parent bin: amino acid metabolism > synthesis > glutamate family > proline
